XMP biosynthesis via de novo pathway in Liparis tanakae

Class: Purine metabolism. Proteins placed by automatic annotation (unreviewed entries).

Sub-pathway: XMP from IMP
Step 1 of 1: IMP dehydrogenase (EC 1.1.1.205). Genes: impdh1a_3 (EYF80_067200, A0A4Z2E1P9), impdh1b (EYF80_066043, A0A4Z2E4U5), impdh2 (EYF80_025095, A0A4Z2HFN7), impdh1a_1 (EYF80_003623, A0A4Z2J7N6)
  IMP + NAD(+) + H2O = XMP + NADH + H(+) [RHEA:11708]
